Organism: Arabidopsis thaliana
Source: MapMan bin assignment (MapMan store resource 532)

Genes assigned to this bin (3):
- UBC7 (ubiquitin-conjugating enzyme E2)
- UBC14 (ubiquitin-conjugating enzyme 14)
- UBC13 (ubiquitin-conjugating enzyme 13)

MapMan bin: Protein homeostasis > ubiquitin-proteasome system > membrane-associated protein degradation > ER-associated protein degradation (ERAD) > HRD1 E3 ubiquitin ligase complex > E2 ubiquitin-conjugating component Ubc7/13/14
Identifier: 19.2.4.2.1.2
Parent bin: Protein homeostasis > ubiquitin-proteasome system > membrane-associated protein degradation > ER-associated protein degradation (ERAD) > HRD1 E3 ubiquitin ligase complex
